Nucleotide excision repair - Streptococcus alactolyticus
KEGG pathway sacy03420
Organism: Streptococcus alactolyticus (Prokaryotes > Bacteria > Bacilli > Streptococcus)
Derived from the reference map by orthology, which does not show that the pathway is active here.
Class: Genetic Information Processing > Replication and repair

Genes
- mfd (O6R09_00035): transcription-repair coupling factor [K03723; EC 5.6.2.4]
- uvrA (O6R09_07820): excinuclease ABC subunit UvrA [K03701]
- uvrB (O6R09_06050): excinuclease ABC subunit UvrB [K03702]
- uvrC (O6R09_03680): excinuclease ABC subunit UvrC [K03703]
- pcrA (O6R09_04795): DNA helicase PcrA [K03657; EC 5.6.2.4]
- polA (O6R09_08675): DNA polymerase I [K02335; EC 2.7.7.7]
- ligA (O6R09_03125): NAD-dependent DNA ligase LigA [K01972; EC 6.5.1.2]
